D-ribose degradation in Brunnivagina elsteri CCALA 953

Class: Carbohydrate metabolism. Proteins placed by automatic annotation (unreviewed entries).

Sub-pathway: D-ribose 5-phosphate from beta-D-ribopyranose
Step 2 of 2: ribokinase (EC 2.7.1.15). Genes: rbsK (CK510_05965, A0A2A2TNH7)
  D-ribose + ATP = D-ribose 5-phosphate + ADP + H(+) [RHEA:13697]
